L-serine biosynthesis in Desulfallas thermosapovorans DSM 6562

Class: Amino-acid biosynthesis. Proteins placed by automatic annotation (unreviewed entries).

Sub-pathway: L-serine from 3-phospho-D-glycerate
Step 1 of 3: phosphoglycerate dehydrogenase (EC 1.1.1.95); 2-oxoglutarate reductase (EC 1.1.1.399). Genes: LX24_00866 (A0A5S4ZWC8)
  (2R)-3-phosphoglycerate + NAD(+) = 3-phosphooxypyruvate + NADH + H(+) [RHEA:12641]
  (R)-2-hydroxyglutarate + NAD(+) = 2-oxoglutarate + NADH + H(+) [RHEA:49612]
